Chromatin organisation > post-translational histone modification > histone acetylation > NuA4 histone acetyltransferase complex > assembly platform > assembly platform component TRA1
Cucumis sativus L., MapMan bin assignment (PLAZA 5.0)

Identifier: 12.3.1.1.2.2
Parent bin: Chromatin organisation > post-translational histone modification > histone acetylation > NuA4 histone acetyltransferase complex > assembly platform

Genes assigned to this bin (1):
- CsaV3_6G047090
